Multi-process regulation > Programmed Cell Death (PCD) system > PCD regulatory factor (PDCD5)
Coffea canephora, MapMan bin assignment (PLAZA 5.0)

Identifier: 27.2.8
Parent bin: Multi-process regulation > Programmed Cell Death (PCD) system

Genes assigned to this bin (1):
- Cc00_g15980
